# Carbohydrate metabolism > mannose metabolism > aldose 6-phosphate reductase

Organism: Spirodela polyrhiza
Source: MapMan bin assignment (MapMan store resource 545)

Genes assigned to this bin (1):
- spipo1g0060000

Identifier: 3.6.3
Parent bin: Carbohydrate metabolism > mannose metabolism
